Pathway: Histidine metabolism - Rhopilema esculentum
KEGG pathway res00340
Organism: Rhopilema esculentum (Eukaryotes > Animals > other Eumetazoa > Cnidarians)
The steps and any description are KEGG's general ones. This genome's genes are matched to them by orthology.
Only part of this genome's gene assignments is listed here.
Class: Metabolism > Amino acid metabolism

[Histidine degradation, histidine => N-formiminoglutamate => glutamate (module M00045, complete in this genome)]
Step 1: L-Histidine => Urocanate. L-Histidine <=> Urocanate + Ammonia (R01168, EC 4.3.1.3). Catalysed by histidine ammonia-lyase: 135692805.
Step 2: Urocanate => 4-Imidazolone-5-propanoate. 4-Imidazolone-5-propanoate <=> Urocanate + H2O (R02914, EC 4.2.1.49). Catalysed by urocanate hydratase: 135684499, 135692804.
Step 3: 4-Imidazolone-5-propanoate => N-Formimino-L-glutamate. 4-Imidazolone-5-propanoate + H2O <=> N-Formimino-L-glutamate (R02288, EC 3.5.2.7). Catalysed by imidazolonepropionase: 135692744.
Step 4: N-Formimino-L-glutamate => N-Formyl-L-glutamate. Reaction R02286.
Step 5: N-Formyl-L-glutamate => L-Glutamate. Reaction R00525.
Alternative to steps 4-5: N-Formimino-L-glutamate <=> L-Glutamate. 5-Formiminotetrahydrofolate + L-Glutamate <=> Tetrahydrofolate + N-Formimino-L-glutamate (R02287, EC 2.1.2.5). Catalysed by glutamate formiminotransferase / formiminotetrahydrofolate cyclodeaminase: 135682295.

[Further reactions]
S-(Hercyn-2-yl)-L-cysteine S-oxide => Ergothioneine. S-(Hercyn-2-yl)-L-cysteine S-oxide + Reduced acceptor <=> Ergothioneine + Pyruvate + Ammonia + Acceptor (R11023, EC 4.4.1.36). Catalysed by hercynylcysteine S-oxide lyase: 135692740.
Imidazole-4-acetaldehyde => Imidazole-4-acetate. Imidazole-4-acetaldehyde + NAD+ + H2O <=> Imidazole-4-acetate + NADH + H+ (R04065, EC 1.2.1.3). Catalysed by aldehyde dehydrogenase (NAD+): 135682462, 135683894, 135683895, 135687782, 135687824; aldehyde dehydrogenase family 9 member A1: 135693315; aldehyde dehydrogenase family 7 member A1: 135687624.
Carnosine => L-Histidine. Carnosine + H2O <=> beta-Alanine + L-Histidine (R01166, EC 3.4.13.18). Catalysed by cytosolic nonspecific dipeptidase: 135695421.
Histamine => Imidazole-4-acetaldehyde. Histamine + Oxygen + H2O <=> Imidazole-4-acetaldehyde + Ammonia + Hydrogen peroxide (R02150, EC 1.4.3.22). Catalysed by diamine oxidase: 135692230, 135693617, 135693686.
Histamine => N-Methylhistamine. S-Adenosyl-L-methionine + Histamine <=> S-Adenosyl-L-homocysteine + N-Methylhistamine (R02155, EC 2.1.1.8). Catalysed by histamine N-methyltransferase: 135684686, 135686352, 135694018, 135695983, 135696033.
N-Methylhistamine => Methylimidazole acetaldehyde. N-Methylhistamine + H2O + Oxygen <=> Methylimidazole acetaldehyde + Ammonia + Hydrogen peroxide (R04674, EC 1.4.3.22, 1.4.3.4). Catalysed by monoamine oxidase: 135682505; diamine oxidase: 135692230, 135693617, 135693686.
Carnosine => beta-Alanyl-N(pi)-methyl-L-histidine. S-Adenosyl-L-methionine + Carnosine <=> S-Adenosyl-L-homocysteine + beta-Alanyl-N(pi)-methyl-L-histidine (R02144, EC 2.1.1.22). Catalysed by carnosine N-methyltransferase: 135695880; carnosine N-methyltransferase: 135686592, 135694213.

[Modules complete in this genome]
Histidine degradation, histidine => N-formiminoglutamate => glutamate (M00045)
